Organism: Homo sapiens

Predicted complexes listed under this subunit:
1. SLBP, ZNF473, [this subunit] [CFinder, Compleat]

Subunit: LSM10